Acetyl-CoA biosynthesis in Deinococcus detaillensis

Class: Metabolic intermediate biosynthesis. Proteins placed by automatic annotation (unreviewed entries).

Sub-pathway: acetyl-CoA from acetate
Step 1 of 2: acetate kinase (EC 2.7.2.1). Genes: ackA (FNU79_09415, A0A553V0B9)
  acetate + ATP = acetyl phosphate + ADP [RHEA:11352]
Step 2 of 2: phosphate acetyltransferase (EC 2.3.1.8). Genes: FNU79_05860 (A0A553V2Q8)
  acetyl-CoA + phosphate = acetyl phosphate + CoA [RHEA:19521]
